Organism: Persicimonas caeni YN101, genome GCF_007993775.1 (Myxococcota); 1 of 46 orthologous groups of one pathway present.

- Csa3, CRISPR-associated protein Csa3, CARF domain (COG3415): FRD00_RS00940 (WP_168210306.1, 174 aa)
Not found in this genome: Cas3 (COG1203), Csm5 (COG1332), Cmr4 (COG1336), Csm3 (COG1337), Cas2 (COG1343), Cas10 (COG1353), Cmr1 (COG1367), Csm2 (COG1421), Cas4 (COG1468), Csx1 (COG1517), Cas1 (COG1518), Csm4 (COG1567), Cas6 (COG1583), Cmr6 (COG1604), Cas5 (COG1688), Cmr3 (COG1769), Cas7 (COG1857), Cas3 (COG2254), Cmr5 (COG3337), Cas9 (COG3513), Cas7 (COG3649), Csm6 (COG4006), Cas4 (COG4343), Cas6a (COG5551), Cas10d (COG5930), Cas12a (COG5931), Cas3f (COG5932), Cas5f (COG5933), Cas6e (COG5934), Cas6f (COG5935), Cas7f (COG5936), Cas8a4 (COG5937), Cas8b1 (COG5938), Cas8b2 (COG5939), Cas8b3 (COG5940), Cas8c (COG5941), Cas8e (COG5942), Cas8f (COG5943), Cas8g1 (COG5944), Csb1gr7 (COG5945), Csb5gr5 (COG5946), Csc1gr5 (COG5947), Csc2gr7 (COG5948), Cse2gr11 (COG5949), Csx10gr5 (COG5950)

Pathway or system: CRISPR-Cas system.
